Organism: Galliscardovia ingluviei. Proteins placed by automatic annotation (unreviewed entries).

Sub-pathway: IMP from hypoxanthine
Step 1 of 1: hypoxanthine phosphoribosyltransferase (EC 2.4.2.8). Genes: hprT (GCM10007377_08400, A0A8J3ANJ6)
  GMP + diphosphate = guanine + 5-phospho-alpha-D-ribose 1-diphosphate [RHEA:25424]
  IMP + diphosphate = hypoxanthine + 5-phospho-alpha-D-ribose 1-diphosphate [RHEA:17973]

Pathway: IMP biosynthesis via salvage pathway (purine metabolism) in Galliscardovia ingluviei.
